L-homocysteine biosynthesis in Actinocatenispora rupis

Class: Amino-acid biosynthesis. Proteins placed by automatic annotation (unreviewed entries).

Sub-pathway: L-homocysteine from S-adenosyl-L-homocysteine
Step 1 of 1: adenosylhomocysteinase (EC 3.13.2.1). Genes: ahcY_2 (Aru02nite_06170, A0A8J3IW10), ahcY_1 (Aru02nite_06140, A0A8J3NAH9)
  S-adenosyl-L-homocysteine + H2O = L-homocysteine + adenosine [RHEA:21708]
